A KEGG organism pathway
Organism: Orrella marina (Prokaryotes > Bacteria > Betaproteobacteria > Orrella)
Genes are placed on KEGG's reference pathway by orthology. The organism may not use every step.

Reactions
  L-Aspartate => 4-Phospho-L-aspartate. ATP + L-Aspartate <=> ADP + 4-Phospho-L-aspartate (R00480, EC 2.7.2.4). Catalysed by aspartate kinase: DBV39_07645.
  Pyruvate + L-Aspartate 4-semialdehyde => (2S,4S)-4-Hydroxy-2,3,4,5-tetrahydrodipicolinate. L-Aspartate 4-semialdehyde + Pyruvate <=> (2S,4S)-4-Hydroxy-2,3,4,5-tetrahydrodipicolinate + H2O (R10147, EC 4.3.3.7). Catalysed by 4-hydroxy-tetrahydrodipicolinate synthase: DBV39_07785, DBV39_09410, DBV39_17660.
  (2S,4S)-4-Hydroxy-2,3,4,5-tetrahydrodipicolinate => 2,3,4,5-Tetrahydrodipicolinate. 2,3,4,5-Tetrahydrodipicolinate + NAD+ + H2O <=> (2S,4S)-4-Hydroxy-2,3,4,5-tetrahydrodipicolinate + NADH + H+ (R04198, EC 1.17.1.8). Catalysed by 4-hydroxy-tetrahydrodipicolinate reductase: DBV39_11155.
  (2S,4S)-4-Hydroxy-2,3,4,5-tetrahydrodipicolinate => 2,3,4,5-Tetrahydrodipicolinate. 2,3,4,5-Tetrahydrodipicolinate + NADP+ + H2O <=> (2S,4S)-4-Hydroxy-2,3,4,5-tetrahydrodipicolinate + NADPH + H+ (R04199, EC 1.17.1.8). Catalysed by 4-hydroxy-tetrahydrodipicolinate reductase: DBV39_11155.

Other genes on the map
  asd (DBV39_04520): aspartate-semialdehyde dehydrogenase [K00133; EC 1.2.1.11]

The pathway described above: Monobactam biosynthesis - Orrella marina
KEGG pathway boz00261
Class: Metabolism > Biosynthesis of other secondary metabolites
